Organism: Bordetella trematum. Proteins placed by automatic annotation (unreviewed entries).

Member: long-chain-acyl-CoA dehydrogenase (EC 1.3.8.8); medium-chain acyl-CoA dehydrogenase (EC 1.3.8.7). Genes: fadE2 (SAMEA3906487_00468, A0A157SAC3)
  a long-chain 2,3-saturated fatty acyl-CoA + oxidized [electron-transfer flavoprotein] + H(+) = a long-chain (2E)-enoyl-CoA + reduced [electron-transfer flavoprotein] [RHEA:17721]
  a medium-chain 2,3-saturated fatty acyl-CoA + oxidized [electron-transfer flavoprotein] + H(+) = a medium-chain (2E)-enoyl-CoA + reduced [electron-transfer flavoprotein] [RHEA:14477]
Member: 3-hydroxyacyl-CoA dehydrogenase (EC 1.1.1.35). Genes: fadB1_1 (SAMEA3906487_01705, A0A157P9P8), phbB (SAMEA3906487_00040, A0A157Q965), fadB2_1 (SAMEA3906487_00039, A0A157S6W4), fadB1_2 (SAMEA3906487_03267, A0A157SQ72)
  a (3S)-3-hydroxyacyl-CoA + NAD(+) = a 3-oxoacyl-CoA + NADH + H(+) [RHEA:22432]

Pathway: fatty acid beta-oxidation (lipid metabolism) in Bordetella trematum.
